Formaldehyde degradation in Sinorhizobium medicae WSM419

Class: One-carbon metabolism. Proteins placed by automatic annotation (unreviewed entries).

Sub-pathway: formate from formaldehyde (glutathione route)
Step 1 of 3: S-(hydroxymethyl)glutathione synthase (EC 4.4.1.22). Genes: gfa (Smed_3930, A6UGG0)
  S-(hydroxymethyl)glutathione = glutathione + formaldehyde [RHEA:22488]
